Pathway: Propanoate metabolism - Bacteroides uniformis
KEGG pathway bun00640
Organism: Bacteroides uniformis (Prokaryotes > Bacteria > Bacteroidota > Bacteroides)
Projected from a reference pathway through KEGG orthologs, so not all of it need apply to this organism.
Class: Metabolism > Carbohydrate metabolism

## Propanoyl-CoA metabolism, propanoyl-CoA => succinyl-CoA (module M00741, partly present)
1. Propanoyl-CoA => (S)-Methylmalonyl-CoA. ATP + Propanoyl-CoA + HCO3- <=> ADP + Orthophosphate + (S)-Methylmalonyl-CoA (R01859, EC 6.4.1.3). Catalysed by propionyl-CoA carboxylase beta subunit: Bun01g_25650.
2. (S)-Methylmalonyl-CoA <=> (R)-Methylmalonyl-CoA. (R)-Methylmalonyl-CoA <=> (S)-Methylmalonyl-CoA (R02765, EC 5.1.99.1). Catalysed by methylmalonyl-CoA/ethylmalonyl-CoA epimerase: Bun01g_20920.
3. (R)-Methylmalonyl-CoA <=> Succinyl-CoA (R00833, EC 5.4.99.2). Catalysed by methylmalonyl-CoA mutase: Bun01g_37880, Bun01g_37890.

## Further reactions
Propanoyl-CoA <=> Propionyladenylate. Propionyladenylate + CoA <=> AMP + Propanoyl-CoA (R00926, EC 6.2.1.1). Catalysed by acetyl-CoA synthetase: Bun01g_03060.
Propionyladenylate <=> Propanoate. ATP + Propanoate <=> Diphosphate + Propionyladenylate (R01354, EC 6.2.1.1). Catalysed by acetyl-CoA synthetase: Bun01g_03060.
Propanoyl phosphate <=> Propanoyl-CoA. Propanoyl-CoA + Orthophosphate <=> Propanoyl phosphate + CoA (R00921, EC 2.3.1.8). Catalysed by phosphate acetyltransferase: Bun01g_03400.
Propanoyl-CoA => Succinyl-CoA. Propanoyl-CoA + Succinate <=> Succinyl-CoA + Propanoate (R11773, EC 2.8.3.27). Catalysed by propionyl-CoA:succinyl-CoA transferase: Bun01g_07710.
2-Oxobutanoate <=> Propanoyl-CoA. 2-Oxobutanoate + CoA <=> Propanoyl-CoA + Formate (R06987, EC 2.3.1.54). Catalysed by formate C-acetyltransferase: Bun01g_32440.
Enzyme N6-(dihydrolipoyl)lysine => Enzyme N6-(lipoyl)lysine. Enzyme N6-(dihydrolipoyl)lysine + NAD+ <=> Enzyme N6-(lipoyl)lysine + NADH + H+ (R07618, EC 1.8.1.4). Catalysed by dihydrolipoyl dehydrogenase: Bun01g_07790.
Propanoate <=> Propanoyl phosphate. ATP + Propanoate <=> ADP + Propanoyl phosphate (R01353, EC 2.7.2.1). Catalysed by acetate kinase: ackA (Bun01g_03390).
Acetyl-CoA => Malonyl-CoA. ATP + Acetyl-CoA + HCO3- <=> ADP + Orthophosphate + Malonyl-CoA (R00742, EC 6.4.1.2). Catalysed by acetyl-CoA carboxylase, biotin carboxylase subunit: Bun01g_25630.
Glycerone phosphate => Methylglyoxal. Glycerone phosphate <=> Methylglyoxal + Orthophosphate (R01016, EC 4.2.3.3). Catalysed by methylglyoxal synthase: mgsA_2 (Bun01g_18440), mgsA_1 (Bun01g_00060).
Propane-1,2-diol <=> (S)-Lactaldehyde. Propane-1,2-diol + NAD+ <=> (S)-Lactaldehyde + NADH + H+ (R02257, EC 1.1.1.77). Catalysed by lactaldehyde reductase: Bun01g_02930.
